A KEGG organism pathway
Organism: Apis mellifera (honey bee) (Eukaryotes > Animals > Insects > Hymenoptera)
Projected from a reference pathway through KEGG orthologs, so not all of it need apply to this organism.

Genes
* Rpn3 (551550): probable 26S proteasome non-ATPase regulatory subunit 3 [K03033]
* 410128: 26S proteasome non-ATPase regulatory subunit 9 [K06693]
* Rpn5 (409880): 26S proteasome non-ATPase regulatory subunit 12 [K03035]
* Rpn6 (408397): 26S proteasome non-ATPase regulatory subunit 11 [K03036]
* Rpn7 (552319): 26S proteasome non-ATPase regulatory subunit 6 [K03037]
* 100576286: 26S proteasome non-ATPase regulatory subunit 6-like [K03037]
* Rpn8 (408413): 26S proteasome non-ATPase regulatory subunit 7 [K03038]
* Rpn9 (409168): 26S proteasome non-ATPase regulatory subunit 13 [K03039]
* Rpn11 (410072): 26S proteasome non-ATPase regulatory subunit 14 [K03030]
* Rpn12 (552838): 26S proteasome non-ATPase regulatory subunit 8 [K03031]
* Sem1 (552741): 26S proteasome complex subunit SEM1 [K10881]
* Rpn10 (409609): 26S proteasome non-ATPase regulatory subunit 4 [K03029]
* Rpn1 (409475): 26S proteasome non-ATPase regulatory subunit 2 [K03028]
* 413574: 26S proteasome non-ATPase regulatory subunit 2 [K03028]
* Rpn2 (409699): 26S proteasome non-ATPase regulatory subunit 1-like [K03032]
* Rpn13 (413299): proteasomal ubiquitin receptor ADRM1 homolog isoform X2 [K06691]
* Rpt1 (551343): 26S proteasome regulatory subunit 7 [K03061]
* Rpt2 (551128): 26S proteasome regulatory subunit 4 [K03062]
* Rpt6 (550794): 26S proteasome regulatory subunit 8 [K03066]
* Rpt4 (551386): 26S proteasome regulatory subunit 10B [K03064]
* Rpt5 (409198): 26S proteasome regulatory subunit 6A-B [K03065]
* Rpt3 (410026): 26S proteasome regulatory subunit 6B [K03063]
* REG (410403): proteasome activator complex subunit 3 [K06698]
* 725550: proteasome activator complex subunit 4A [K06699]
* 100578243: proteasome subunit alpha type-6 [K02730; EC 3.4.25.1]
* 113218757: proteasome subunit alpha type-6-like [K02730; EC 3.4.25.1]
* Prosalpha2 (409802): proteasome subunit alpha type-2 [K02726; EC 3.4.25.1]
* 413757: uncharacterized protein MAL13P1.304 isoform X1 [K02728; EC 3.4.25.1]
* Prosalpha3 (113218560): proteasome subunit alpha type-4-like [K02728; EC 3.4.25.1]
* Prosalpha4 (410095): proteasome subunit alpha type-7-1 [K02731; EC 3.4.25.1]
* Prosalpha5 (551956): proteasome subunit alpha type-5 [K02729; EC 3.4.25.1]
* Prosalpha6 (552654): proteasome subunit alpha type-1 [K02725; EC 3.4.25.1]
* Prosalpha7 (408986): proteasome subunit alpha type-3 [K02727; EC 3.4.25.1]
* Prosbeta1 (409831): proteasome subunit beta type-6 [K02738; EC 3.4.25.1]
* Prosbeta2 (408353): proteasome subunit beta type-7 [K02739; EC 3.4.25.1]
* Prosbeta3 (552579): proteasome subunit beta type-3 [K02735; EC 3.4.25.1]
* 409978: proteasome subunit beta type-2 [K02734; EC 3.4.25.1]
* Prosbeta5 (411206): proteasome subunit beta type-5 [K02737; EC 3.4.25.1]
* Prosbeta6 (411695): proteasome subunit beta type-1 [K02732; EC 3.4.25.1]
* Prosbeta7 (411520): proteasome subunit beta type-4 [K02736; EC 3.4.25.1]
* PI31 (409668): proteasome inhibitor PI31 subunit isoform X2 [K06700]
* Pomp (551411): proteasome maturation protein [K11599]

This pathway is Proteasome - Apis mellifera (honey bee).
KEGG pathway ame03050
Class: Genetic Information Processing > Folding, sorting and degradation
